O-Antigen nucleotide sugar biosynthesis - Pontivivens ytuae
KEGG pathway poz00541
Organism: Pontivivens ytuae (Prokaryotes > Bacteria > Alphaproteobacteria > Pontivivens)
Projected from a reference pathway through KEGG orthologs, so not all of it need apply to this organism.
Class: Metabolism > Glycan biosynthesis and metabolism

The O-antigen is a repetitive glycan polymer with a repeat unit of two to six sugar residues, and comprises the outermost and immunogenic domain of the lipopolysaccharide (map00540). Most of the sugar residues are derived from nucleotide sugars and the genes for their biosynthesis seem to be well conserved among Gram-negative bacterial species. They include UDP-sugars synthesized from Glc-1P via UDP-Glc or from GlcNAc-1P via UDP-GlcNAc, GDP-sugars synthesized from Fru-6P via GDP-Man, and dTDP-sugars and CDP-sugars synthesized from Glc-1P via dTDP-Glc and CDP-Glc, respectively. CMP-sugars are also synthesized from UDP-GlcNAc. The O-antigen nucleotide sugar biosynthesis genes often form gene clusters with glycosyltransferase genes and other processing genes such as for translocation and polymerization.

dTDP-L-Rha biosynthesis, Glc-1P => dTDP-L-Rha (module M00793, complete in this genome):
1) D-Glucose 1-phosphate => dTDP-glucose. dTTP + D-Glucose 1-phosphate <=> Diphosphate + dTDP-glucose (R02328, EC 2.7.7.24). Catalysed by glucose-1-phosphate thymidylyltransferase: rfbA (I0K15_09545).
2) dTDP-glucose => dTDP-4-oxo-6-deoxy-D-glucose. dTDP-glucose <=> dTDP-4-oxo-6-deoxy-D-glucose + H2O (R06513, EC 4.2.1.46). Catalysed by dTDP-glucose 4,6-dehydratase: rfbB (I0K15_09555), I0K15_12390.
3) dTDP-4-oxo-6-deoxy-D-glucose <=> dTDP-4-dehydro-beta-L-rhamnose (R06514, EC 5.1.3.13). Catalysed by dTDP-4-dehydrorhamnose 3,5-epimerase: rfbC (I0K15_09560).
4) dTDP-4-dehydro-beta-L-rhamnose => dTDP-L-rhamnose. dTDP-L-rhamnose + NADP+ <=> dTDP-4-dehydro-beta-L-rhamnose + NADPH + H+ (R02777, EC 1.1.1.133). Catalysed by dTDP-4-dehydrorhamnose reductase: rfbD (I0K15_09550), I0K15_12345.

CMP-KDO biosynthesis, ribulose-5P => CMP-KDO (module M00063, partly present):
1) D-Ribulose 5-phosphate <=> D-Arabinose 5-phosphate. D-Arabinose 5-phosphate <=> D-Ribulose 5-phosphate (R01530, EC 5.3.1.13). Catalysed by arabinose-5-phosphate isomerase: I0K15_09105.
2) D-Arabinose 5-phosphate => 3-Deoxy-D-manno-octulosonate 8-phosphate. 3-Deoxy-D-manno-octulosonate 8-phosphate + Orthophosphate <=> Phosphoenolpyruvate + D-Arabinose 5-phosphate + H2O (R03254, EC 2.5.1.55). Catalysed by 2-dehydro-3-deoxyphosphooctonate aldolase (KDO 8-P synthase): kdsA (I0K15_11245).
3) 3-Deoxy-D-manno-octulosonate 8-phosphate => 3-Deoxy-D-manno-octulosonate. Reaction R03350. No gene is listed for this step.
4) 3-Deoxy-D-manno-octulosonate => CMP-3-deoxy-D-manno-octulosonate. CTP + 3-Deoxy-D-manno-octulosonate <=> Diphosphate + CMP-3-deoxy-D-manno-octulosonate (R03351, EC 2.7.7.38). Catalysed by 3-deoxy-manno-octulosonate cytidylyltransferase (CMP-KDO synthetase): I0K15_09040.

GDP-DDmanHep biosynthesis, sedoheptulose-7P => GDP-DDmanHep (module M01028, partly present):
1) Sedoheptulose 7-phosphate <=> D-glycero-alpha-D-manno-Heptose 7-phosphate (R09769, EC 5.3.1.28). Catalysed by D-sedoheptulose 7-phosphate isomerase: I0K15_12395.
2) D-glycero-alpha-D-manno-Heptose 7-phosphate => D-glycero-alpha-D-manno-Heptose 1,7-bisphosphate. Reaction R09770. No gene is listed for this step.
3) D-glycero-alpha-D-manno-Heptose 1,7-bisphosphate => D-glycero-alpha-D-manno-Heptose 1-phosphate. D-glycero-alpha-D-manno-Heptose 1,7-bisphosphate + H2O <=> D-glycero-alpha-D-manno-Heptose 1-phosphate + Orthophosphate (R09771, EC 3.1.3.83). Catalysed by D-glycero-D-manno-heptose 1,7-bisphosphate phosphatase: I0K15_12435.
4) D-glycero-alpha-D-manno-Heptose 1-phosphate => GDP-D-glycero-alpha-D-manno-heptose. Reaction R09772. No gene is listed for this step.

Further reactions:
* UDP-glucose => UDP-glucuronate. UDP-glucose + H2O + 2 NAD+ <=> UDP-glucuronate + 2 NADH + 2 H+ (R00286, EC 1.1.1.22). Catalysed by UDPglucose 6-dehydrogenase: I0K15_09605, I0K15_10175.
* Sedoheptulose 7-phosphate <=> D-glycero-beta-D-manno-Heptose 7-phosphate (R05645, EC 5.3.1.28). Catalysed by D-sedoheptulose 7-phosphate isomerase: I0K15_12395.
* D-glycero-beta-D-manno-Heptose 1,7-bisphosphate => D-glycero-beta-D-manno-Heptose 1-phosphate. D-glycero-beta-D-manno-Heptose 1,7-bisphosphate + H2O <=> D-glycero-beta-D-manno-Heptose 1-phosphate + Orthophosphate (R05647, EC 3.1.3.82). Catalysed by D-glycero-D-manno-heptose 1,7-bisphosphate phosphatase: I0K15_12435.
* D-Mannose 1-phosphate <=> GDP-mannose. GTP + D-Mannose 1-phosphate <=> Diphosphate + GDP-mannose (R00885, EC 2.7.7.13). Catalysed by mannose-1-phosphate guanylyltransferase: I0K15_12430; mannose-1-phosphate guanylyltransferase / mannose-6-phosphate isomerase: I0K15_09620.
* D-Glucose 1-phosphate <=> UDP-glucose. UTP + D-Glucose 1-phosphate <=> Diphosphate + UDP-glucose (R00289, EC 2.7.7.9). Catalysed by UTP--glucose-1-phosphate uridylyltransferase: galU (I0K15_09050).
* N-Acetyl-alpha-D-glucosamine 1-phosphate => UDP-N-acetyl-alpha-D-glucosamine. UTP + N-Acetyl-alpha-D-glucosamine 1-phosphate <=> Diphosphate + UDP-N-acetyl-alpha-D-glucosamine (R00416, EC 2.7.7.23). Catalysed by bifunctional UDP-N-acetylglucosamine pyrophosphorylase / glucosamine-1-phosphate N-acetyltransferase: glmU (I0K15_15415).

Compounds on the reference map, across all species:
UDP-glucose; UDP-N-acetyl-alpha-D-glucosamine; UDP-alpha-D-galactose; D-Fructose 6-phosphate; GDP-mannose; D-Glucose 1-phosphate; CMP-N-acetylneuraminate; UDP-glucuronate; UDP-N-acetyl-D-galactosamine; N-Acetylneuraminate; D-Mannose 6-phosphate; GDP-L-fucose; CDP-glucose; UDP-D-galacturonate; D-Mannose 1-phosphate; N-Acetyl-D-mannosamine; dTDP-4-dehydro-beta-L-rhamnose; dTDP-glucose; UDP-N-acetyl-D-mannosamine; CDP-4-dehydro-6-deoxy-D-glucose; GDP-4-dehydro-6-deoxy-D-mannose; CDP-abequose; UDP-L-iduronate; GDP-6-deoxy-D-talose; GDP-6-deoxy-D-mannose; dTDP-6-deoxy-beta-L-talose; dTDP-L-rhamnose; CDP-3,6-dideoxy-D-glucose; CDP-3,6-dideoxy-D-mannose; UDP-alpha-D-galactofuranose; dTDP-4-amino-4,6-dideoxy-D-glucose; CDP-4-dehydro-3,6-dideoxy-D-glucose; dTDP-4-amino-4,6-dideoxy-D-galactose; N-Acetyl-alpha-D-glucosamine 1-phosphate; UDP-N-acetyl-2-amino-2-deoxy-D-glucuronate; UDP-2-acetamido-4-dehydro-2,6-dideoxyglucose; UDP-2-acetamido-4-amino-2,4,6-trideoxy-alpha-D-glucose; dTDP-4-acetamido-4,6-dideoxy-D-glucose; UDP-N-acetyl-D-mannosaminouronate; dTDP-D-fucose; dTDP-4-oxo-6-deoxy-D-glucose; dTDP-3-oxo-6-deoxy-D-glucose; dTDP-3-amino-3,6-dideoxy-D-glucose; UDP-N-acetyl-D-galactosaminuronic acid; CDP-4-dehydro-3,6-dideoxy-D-glucose epimer; CDP-ascarylose; UDP-2,3-diacetamido-2,3-dideoxy-alpha-D-glucuronate; UDP-2,3-diacetamido-2,3-dideoxy-alpha-D-mannuronate; UDP-2-acetamido-2,6-dideoxy-beta-L-arabino-hexos-4-ulose; dTDP-3-amino-3,6-dideoxy-alpha-D-galactopyranose; dTDP-3-dehydro-6-deoxy-alpha-D-galactopyranose; UDP-4-amino-4,6-dideoxy-N-acetyl-beta-L-altrosamine; UDP-2,4-bis(acetamido)-2,4,6-trideoxy-beta-L-altropyranose; 2,4-Bis(acetamido)-2,4,6-trideoxy-beta-L-altropyranose; Pseudaminic acid; CMP-pseudaminic acid; dTDP-3-acetamido-3,6-dideoxy-alpha-D-galactopyranose; UDP-2-acetamido-3-amino-2,3-dideoxy-alpha-D-glucuronate; UDP-2-acetamido-2-deoxy-alpha-D-ribo-hex-3-uluronate; dTDP-4-acetamido-4,6-dideoxy-alpha-D-galactose; GDP-4-dehydro-3,6-dideoxy-alpha-D-mannose; GDP-beta-L-colitose; GDP-4-amino-4,6-dideoxy-alpha-D-mannose; GDP-4-acetamido-4,6-dideoxy-alpha-D-mannose; dTDP-alpha-D-fucofuranose; UDP-2-acetamido-2,6-dideoxy-beta-L-talose; UDP-2-acetamido-2,6-dideoxy-beta-L-lyxo-4-hexulose; UDP-N-acetyl-beta-L-fucosamine; UDP-2-acetamido-2-deoxy-alpha-D-galacturonamide; UDP-2,3-dideoxy-2-acetamido-3-acetamidino-alpha-D-mannuronic acid; UDP-2-acetamido-4-(D-alanylamino)-2,4,6-trideoxy-alpha-D-glucopyranose; UDP-2-acetamido-4-(D-alanylamino)-2,4,6-trideoxy-alpha-D-mannopyranose; 2-Acetamido-4-(D-alanylamino)-2,4,6-trideoxy-D-mannopyranose; 5-N-Acetyl-7-N-(D-alanyl)-legionaminic acid; CMP-5-N-acetyl-7-N-(D-alanyl)-legionaminic acid; UDP-2,4-diacetamido-2,4,6-trideoxy-beta-L-idose; UDP-2,4-diacetamido-2,4,6-trideoxy-beta-L-gulose; 2,4-Diacetamido-2,4,6-trideoxy-beta-L-gulose; 5,7-Diacetamido-3,5,7,9-tetradeoxy-L-glycero-D-galacto-non-2-ulosonic acid; CMP-5,7-diacetamido-3,5,7,9-tetradeoxy-L-glycero-D-galacto-non-2-ulosonic acid; dTDP-3-acetamido-3,6-dideoxy-alpha-D-glucose; UDP-2-acetamido-2,6-dideoxy-beta-L-mannose; UDP-2-acetamido-2,6-dideoxy-beta-L-glucose; UDP-2-acetamido-2,6-dideoxy-alpha-D-galactose; UDP-2-acetamido-2,6-dideoxy-alpha-D-glucose; UDP-2,6-dideoxy-2-acetamidino-beta-L-galactose; UDP-4-amino-4,6-dideoxy-N-acetyl-beta-L-idosamine; GDP-N-formyl-alpha-D-perosamine; UDP-2-acetamido-4-amino-2,4,6-trideoxy-D-galactose; UDP-2-acetamido-2-deoxy-L-altruronic acid

Modules complete in this genome:
* dTDP-L-Rha biosynthesis, Glc-1P => dTDP-L-Rha (M00793)

Related pathways:
* Amino sugar and nucleotide sugar metabolism
